Pathway: Methane metabolism - Clostridium asparagiforme
KEGG pathway casp00680
Organism: Clostridium asparagiforme (Prokaryotes > Bacteria > Clostridia > Enterocloster)
The steps and any description are KEGG's general ones. This genome's genes are matched to them by orthology.
Class: Metabolism > Energy metabolism

[Serine biosynthesis, glycerate-3P => serine (module M00020, partly present)]
Step 1: 3-Phospho-D-glycerate => 3-Phosphonooxypyruvate. 3-Phospho-D-glycerate + NAD+ <=> 3-Phosphonooxypyruvate + NADH + H+ (R01513, EC 1.1.1.95). Catalysed by D-3-phosphoglycerate dehydrogenase / 2-oxoglutarate reductase: NQ535_20765, NQ535_21440, NQ535_23420, NQ535_27630.
Step 2: 3-Phosphonooxypyruvate => O-Phospho-L-serine. O-Phospho-L-serine + 2-Oxoglutarate <=> 3-Phosphonooxypyruvate + L-Glutamate (R04173, EC 2.6.1.52). Catalysed by phosphoserine aminotransferase: serC (NQ535_23425).
Step 3: O-Phospho-L-serine => L-Serine. Reaction R00582. No gene is listed for this step.

[Formaldehyde assimilation, ribulose monophosphate pathway (module M00345, partly present)]
Step 1: D-Ribulose 5-phosphate + Formaldehyde => D-arabino-Hex-3-ulose 6-phosphate. Reaction R05338. No gene is listed for this step.
Step 2: D-arabino-Hex-3-ulose 6-phosphate => D-Fructose 6-phosphate. Reaction R05339. No gene is listed for this step.
Step 3: D-Fructose 6-phosphate => D-Fructose 1,6-bisphosphate. ATP + D-Fructose 6-phosphate <=> ADP + D-Fructose 1,6-bisphosphate (R00756, EC 2.7.1.11). Catalysed by 6-phosphofructokinase 1: pfkA (NQ535_12145); ATP-dependent phosphofructokinase / diphosphate-dependent phosphofructokinase: NQ535_27460, NQ535_08935.
Step 4: D-Fructose 1,6-bisphosphate <=> D-Glyceraldehyde 3-phosphate. D-Fructose 1,6-bisphosphate <=> Glycerone phosphate + D-Glyceraldehyde 3-phosphate (R01068, EC 4.1.2.13). Catalysed by fructose-bisphosphate aldolase, class II: fba (NQ535_02960), fba (NQ535_04710), NQ535_04945, NQ535_09720.

[Further reactions]
  Glycine => L-Serine. 5,10-Methylenetetrahydrofolate + Glycine + H2O <=> Tetrahydrofolate + L-Serine (R00945, EC 2.1.2.1). Catalysed by glycine hydroxymethyltransferase: NQ535_05165.
  Hydroxypyruvate => D-Glycerate. D-Glycerate + NAD+ <=> Hydroxypyruvate + NADH + H+ (R01388, EC 1.1.1.29). Catalysed by glycerate dehydrogenase: NQ535_18885, NQ535_20750, NQ535_27810.
  2-Phospho-D-glycerate <=> Phosphoenolpyruvate. 2-Phospho-D-glycerate <=> Phosphoenolpyruvate + H2O (R00658, EC 4.2.1.11). Catalysed by enolase 1/2/3: eno (NQ535_09575).
  Coenzyme M 7-mercaptoheptanoylthreonine-phosphate heterodisulfide => Coenzyme B + Coenzyme M. Coenzyme B + Coenzyme M + 2 Oxidized ferredoxin <=> Coenzyme M 7-mercaptoheptanoylthreonine-phosphate heterodisulfide + 2 Reduced ferredoxin + 2 H+ (R11931, EC 1.8.7.3). Catalysed by heterodisulfide reductase subunit A2: NQ535_28110.
  Coenzyme M 7-mercaptoheptanoylthreonine-phosphate heterodisulfide => Coenzyme B + Coenzyme M. Coenzyme B + Coenzyme M + 2 Coenzyme F420 + 2 Reduced ferredoxin + 2 H+ <=> Coenzyme M 7-mercaptoheptanoylthreonine-phosphate heterodisulfide + 2 Reduced coenzyme F420 + 2 Oxidized ferredoxin (R11928, EC 1.8.98.4). Catalysed by heterodisulfide reductase subunit A2: NQ535_28110.
  Coenzyme M 7-mercaptoheptanoylthreonine-phosphate heterodisulfide => Coenzyme B + Coenzyme M. Coenzyme B + Coenzyme M + 2 Reduced ferredoxin + 2 H+ <=> Coenzyme M 7-mercaptoheptanoylthreonine-phosphate heterodisulfide + 2 Oxidized ferredoxin + 2 Hydrogen (R11943, EC 1.8.98.5). Catalysed by heterodisulfide reductase subunit A2: NQ535_28110; F420-non-reducing hydrogenase iron-sulfur subunit: NQ535_28105.
  Coenzyme M 7-mercaptoheptanoylthreonine-phosphate heterodisulfide => Coenzyme B + Coenzyme M. Coenzyme B + Coenzyme M + 2 Reduced ferredoxin + 2 CO2 + 2 H+ <=> Coenzyme M 7-mercaptoheptanoylthreonine-phosphate heterodisulfide + 2 Oxidized ferredoxin + 2 Formate (R11944, EC 1.8.98.6). Catalysed by heterodisulfide reductase subunit A2: NQ535_28110; F420-non-reducing hydrogenase iron-sulfur subunit: NQ535_28105.
  Acetate <=> Acetyl phosphate. ATP + Acetate <=> ADP + Acetyl phosphate (R00315, EC 2.7.2.1). Catalysed by acetate kinase: NQ535_15505, NQ535_10450.
  D-Fructose 1,6-bisphosphate => D-Fructose 6-phosphate. D-Fructose 1,6-bisphosphate + H2O <=> D-Fructose 6-phosphate + Orthophosphate (R00762, EC 3.1.3.11). Catalysed by fructose-1,6-bisphosphatase III: NQ535_15250, NQ535_23235.
  CO2 <=> CO. CO + H2O + 2 Oxidized ferredoxin <=> CO2 + 2 Reduced ferredoxin + 2 H+ (R07157, EC 1.2.7.4). Catalysed by anaerobic carbon-monoxide dehydrogenase iron sulfur subunit: NQ535_04630, NQ535_13580; anaerobic carbon-monoxide dehydrogenase catalytic subunit: cooS (NQ535_04635).
  L-Serine => 5,10-Methylenetetrahydromethanopterin. L-Serine + 5,6,7,8-Tetrahydromethanopterin <=> 5,10-Methylenetetrahydromethanopterin + Glycine + H2O (R09099, EC 2.1.2.1). Catalysed by glycine hydroxymethyltransferase: NQ535_05165.
  2-Phospho-D-glycerate <=> 3-Phospho-D-glycerate (R01518, EC 5.4.2.12). Catalysed by 2,3-bisphosphoglycerate-independent phosphoglycerate mutase: gpmI (NQ535_20530).
  Methylamine => N-Methyl-L-glutamate. Methylamine + L-Glutamate <=> Ammonia + N-Methyl-L-glutamate (R01586, EC 2.1.1.21). Catalysed by methylamine---glutamate N-methyltransferase subunit C: NQ535_07850.
